Organism: Leucocoprinus leucothites. Proteins placed by automatic annotation (unreviewed entries).

Sub-pathway: L-homoserine from L-aspartate
Step 2 of 3: aspartate-semialdehyde dehydrogenase (EC 1.2.1.11). Genes: D9756_000105 (A0A8H5GG51)
  L-aspartate 4-semialdehyde + phosphate + NADP(+) = 4-phospho-L-aspartate + NADPH + H(+) [RHEA:24284]
Step 3 of 3: homoserine dehydrogenase (EC 1.1.1.3). Genes: D9756_006631 (A0A8H5G255)
  L-homoserine + NADP(+) = L-aspartate 4-semialdehyde + NADPH + H(+) [RHEA:15761]

Not placed at a step:
Other members. Genes: D9756_000480 (A0A8H5GG20)

Pathway: L-methionine biosynthesis via de novo pathway (amino-acid biosynthesis) in Leucocoprinus leucothites.
